# Nucleotide metabolism > pyrimidines > salvage pathway

Organism: Avicennia marina
Source: MapMan bin assignment (PLAZA 5.0)

Nucleotide metabolism > pyrimidines > salvage pathway > uridine/cytidine kinase (UCK) (5):
- MSTRG.14508
- MSTRG.15815
- MSTRG.24089
- MSTRG.3082
- MSTRG.7019

Nucleotide metabolism > pyrimidines > salvage pathway > uracil phosphoribosyltransferase (UPP) (1):
- MSTRG.5635

Identifier: 6.2.2
Parent bin: Nucleotide metabolism > pyrimidines
Child terms with annotated genes: Nucleotide metabolism > pyrimidines > salvage pathway > uridine/cytidine kinase (UCK) (5); Nucleotide metabolism > pyrimidines > salvage pathway > uracil phosphoribosyltransferase (UPP) (1)
